Organism: Acetobacter ascendens. Proteins placed by automatic annotation (unreviewed entries).

Member: methylisocitrate lyase (EC 4.1.3.30). Genes: A4S02_10355 (A0A1D8QXM4)
  (2S,3R)-3-hydroxybutane-1,2,3-tricarboxylate = pyruvate + succinate [RHEA:16809]

Pathway: propanoate degradation (organic acid metabolism) in Acetobacter ascendens.
